# Araip.KK7TK targets (part 3 of 3)

Organism: Arachis ipaensis
Source: PlantRegMap
Method: promoter scan with the factor's binding motif, no further support

Genes with the motif in their promoter, continued:
Araip.IHT4H, Araip.AJ0SM, Araip.V0N49, Araip.R4BM2, Araip.9DK3L, Araip.7WR4T, Araip.096J9, Araip.QD4YV, Araip.II1CF, Araip.50XHI, Araip.W01F9, Araip.B8YA7, Araip.T62PH, Araip.5ZJ5X, Araip.DML9Y, Araip.Q5TN5, Araip.0X9M4, Araip.H81H9, Araip.3I7ZD, Araip.R1QL1, Araip.X3DT3, Araip.RE496, Araip.U5I4Z, Araip.LH5A8, Araip.T1652,
Araip.05KPS, Araip.LD6G8, Araip.RV8TN, Araip.SQ1RD, Araip.621Z6, Araip.V8RDG, Araip.ZU8AU, Araip.6035D, Araip.S6815, Araip.4M7TT, Araip.U8E85, Araip.UZ11J, Araip.JGT6M, Araip.LXM2D, Araip.BJ9CF, Araip.T2JPC, Araip.S6J4N, Araip.RVJ8S, Araip.34J4X, Araip.9D1B8, Araip.V90TX, Araip.XX1LT, Araip.Q2WID, Araip.XI0SB, Araip.7UB2Y,
Araip.J9S3U, Araip.P384Z, Araip.YBQ1X, Araip.BSJ6S, Araip.KW8WN, Araip.H6224, Araip.SYM3I, Araip.5L26Y, Araip.FC9CV, Araip.H1XEV, Araip.C43LL, Araip.F5UBU, Araip.K50GS, Araip.K1DJ5, Araip.HJX61, Araip.NXX3S, Araip.RB9V0, Araip.V4WT8, Araip.PDS2Q, Araip.N68W5, Araip.QQ1MJ, Araip.W8TPV, Araip.ZJ1TJ, Araip.JH135, Araip.HPE6X,
Araip.LH3UX, Araip.Z6V79, Araip.220UP, Araip.IJH04, Araip.FH3I8, Araip.9H8HA, Araip.38R19, Araip.P65HX, Araip.MLI1D, Araip.00GJX, Araip.RZ2KY, Araip.FG290, Araip.BQ40M, Araip.ITU9Q, Araip.40UH8, Araip.852K4, Araip.UPC07, Araip.9ZV2X, Araip.28UH7, Araip.MW082, Araip.8J47Q, Araip.ZN1ZA, Araip.4Y4TF, Araip.U2KEA, Araip.HC3DT,
Araip.WPE9X, Araip.B03QY, Araip.45HI9, Araip.245TL, Araip.8M2CV, Araip.P4Q9N, Araip.M6JHF, Araip.6S3DY, Araip.2W5R5, Araip.6FW03, Araip.20970, Araip.V37LB, Araip.SE7XQ, Araip.MEG0S, Araip.IQ27U, Araip.WV3GX, Araip.UIX75, Araip.UN6YJ, Araip.Q563H, Araip.88RLI, Araip.XAB60, Araip.4UA5D, Araip.101RY, Araip.NF31G, Araip.BZ4NA,
Araip.X7LAX, Araip.X6SR4, Araip.AP9BE, Araip.PI3IW, Araip.CR951, Araip.X6DZU, Araip.41F20, Araip.RE6G3, Araip.EE6SM, Araip.L7Z6B, Araip.MM2M0, Araip.7N4YT, Araip.1YA80, Araip.D1IT3, Araip.E5BVS, Araip.H46EW, Araip.G8F2H, Araip.NY6RG, Araip.7C64M, Araip.K557K, Araip.KWE8T, Araip.DT0PI, Araip.4S6LK, Araip.J75KM, Araip.3IN78,
Araip.YK7KT, Araip.TQS5U, Araip.CGB26, Araip.S9APS, Araip.F0WWP, Araip.6TW9A, Araip.V1KHY, Araip.66N5R, Araip.D1GPC, Araip.E7EHV, Araip.9A5TA, Araip.RQ1J5, Araip.T0JCM, Araip.J4IJS, Araip.TUQ7N, Araip.SH76S, Araip.6AN4T, Araip.JVL4R, Araip.567RF, Araip.8NY60, Araip.04ZWR, Araip.P8LY7, Araip.0MC7L, Araip.I3NGD, Araip.SS6CJ,
Araip.TPA0K, Araip.IZ69Y, Araip.S44X0, Araip.B379H, Araip.R9Y6Y, Araip.7U0RM, Araip.40YDN, Araip.A4LJQ, Araip.1I33I, Araip.GM90H, Araip.F5B7T, Araip.74WX2, Araip.GH23D, Araip.0A4CX, Araip.F0U1S, Araip.4L63G, Araip.YGX8C, Araip.0XQ49, Araip.Y52PP, Araip.Z03P0, Araip.ZD4VN, Araip.IE287, Araip.891PC, Araip.65HIY, Araip.43PEK,
Araip.A0J3U, Araip.69KBB, Araip.E0DRL, Araip.6A4TW, Araip.W9CUP, Araip.2D8X0, Araip.W0E9X, Araip.PMF1S, Araip.QV6XS, Araip.MC8FW, Araip.I0RMF, Araip.1H6HS, Araip.BT19G, Araip.S4KVV, Araip.ZD7HE, Araip.06A59, Araip.U4SN7, Araip.BU7UI, Araip.3X06A, Araip.TPU95, Araip.S5JIX, Araip.73UEX, Araip.9X806, Araip.BSG60, Araip.UA8HS,
Araip.KK821, Araip.D1QNB, Araip.G73QT, Araip.TCC40, Araip.A2R7S, Araip.30XFS, Araip.MW584, Araip.R5ZFC, Araip.8X7VT, Araip.AZ4G5, Araip.P1GI9, Araip.TE92A, Araip.HJM90, Araip.64VMF, Araip.WZ813, Araip.GQI1J, Araip.89SBE, Araip.JR03F, Araip.7C183, Araip.0G3VW, Araip.L7E6C, Araip.EMI4R, Araip.IB3RC, Araip.4U0UR, Araip.J8DCC,
Araip.228TY, Araip.NHE71, Araip.YTI05, Araip.TC6RM, Araip.J2LHI, Araip.A9C1V, Araip.1FK63, Araip.4PM3D, Araip.08LYA, Araip.MW3CX, Araip.T75NT, Araip.P6MBI, Araip.23UUF, Araip.BT741, Araip.EZ6NU, Araip.DLV9F, Araip.ZR9I7, Araip.G72MA, Araip.PRI0M, Araip.RE4UW, Araip.7LJ7S, Araip.9Z9XR, Araip.QTU2G, Araip.3JL2M, Araip.91UCD,
Araip.47U0P, Araip.XLP07, Araip.26ZJP, Araip.BUS9U, Araip.IT6Z9, Araip.TD549, Araip.R0VZ6, Araip.Y7I76, Araip.PXU5X, Araip.DY0FE, Araip.9WZ3H, Araip.G1DSL, Araip.W7R8X, Araip.6I679, Araip.K03PB, Araip.M1Q3E, Araip.8ZP6J, Araip.H3C8N, Araip.9J95X, Araip.2T2CJ, Araip.LSW6W, Araip.X9A6M, Araip.5GE39, Araip.3L11M, Araip.Z0WF5,
Araip.L6VN3, Araip.452FQ, Araip.RCN2M, Araip.ZR8BC, Araip.E13P0, Araip.76X55, Araip.X67ZE, Araip.K622H, Araip.4UB04, Araip.SZ7Q5, Araip.M9WTC, Araip.DG9PU, Araip.8E63N, Araip.5G2GL, Araip.R1FST, Araip.NR2Y3, Araip.0X0YN, Araip.FW7GM, Araip.195MJ, Araip.1F20G, Araip.WJ6IJ, Araip.WY0N3, Araip.1V5ZI, Araip.T9A86, Araip.8V9X0,
Araip.VY3ZX, Araip.8LI6X, Araip.R72Z7, Araip.T88GG, Araip.ZH2RC, Araip.DXV2X, Araip.V6LCQ, Araip.91WSG, Araip.K2XQ7, Araip.73QKW, Araip.GAR8H, Araip.35PIJ, Araip.XG71D, Araip.02IFK, Araip.Q0NRR, Araip.GPJ3R, Araip.6JS0Q, Araip.V769V, Araip.R1D8V, Araip.94A4E, Araip.UR8Y4, Araip.UIK9P, Araip.EU2XD, Araip.YJ33V, Araip.Q6F18,
Araip.8H9W1, Araip.AK4AV, Araip.WM8T3, Araip.5Q0W7, Araip.V2S44, Araip.62APN, Araip.9208M, Araip.K5AYX, Araip.K2L1V, Araip.PM6Y6, Araip.UM9DW, Araip.J5DRE, Araip.X6L3S, Araip.FS20H, Araip.0SG8W, Araip.MYU90, Araip.V0WP4, Araip.7UJ96, Araip.CQ3T4, Araip.QB1DK, Araip.XVM77, Araip.J9MV4, Araip.1FL9M, Araip.R461U, Araip.7KF5L,
Araip.SK3SZ, Araip.QMW41, Araip.QQJ4V, Araip.N0EQW, Araip.E1WBJ, Araip.50IUR, Araip.74IBX, Araip.G1TNJ, Araip.G022K, Araip.Z1DDQ, Araip.6D55B, Araip.CN2P9, Araip.GG0T2, Araip.85555, Araip.MY3XD, Araip.C3NRT, Araip.X8AWP, Araip.5450Y, Araip.VAJ8D, Araip.Q2MYI, Araip.FQB0Y, Araip.Z72M9, Araip.MY4P5, Araip.YWL3K, Araip.24TKU,
Araip.B12DL, Araip.SYT5W, Araip.PF1R4, Araip.D8U36, Araip.S8C47, Araip.RI1EM, Araip.G9DTW, Araip.N8F5H, Araip.78IBI, Araip.3XS24, Araip.7478P, Araip.7F67X, Araip.EQ1J9, Araip.UVF95, Araip.2H669, Araip.489JW, Araip.EIZ3H, Araip.N40QT, Araip.X2FBT, Araip.R261D, Araip.Z7BY5, Araip.7T4CY, Araip.6Y957, Araip.M7JA9, Araip.0TX9X,
Araip.52IWG, Araip.80Y3N, Araip.42ZS4, Araip.WT5FG, Araip.G4DKZ, Araip.Y4B25, Araip.4C9FW, Araip.Y0BEB, Araip.70CKT, Araip.Y7QVC, Araip.YM63S, Araip.ZN6CK, Araip.UH5JT, Araip.2K13U, Araip.59LK4, Araip.D3EYV, Araip.LVJ4W, Araip.CJE4M, Araip.90IB0, Araip.H49KA, Araip.ATI45, Araip.A4PK5, Araip.I82YB, Araip.YFE02, Araip.80EK5,
Araip.WT55S, Araip.F4I7X, Araip.92EP4, Araip.7HH1H, Araip.Y3RA3, Araip.KR83D, Araip.CL7PQ, Araip.K0USX, Araip.WVU2E, Araip.7PF1U, Araip.XN1E0, Araip.50QF7, Araip.R7CDW, Araip.D4K99, Araip.K5Y7B, Araip.8R9Z6, Araip.R7A4Q, Araip.R07X0, Araip.LTW9M, Araip.08M0G, Araip.ZB674, Araip.R4W84, Araip.C2F0C, Araip.W9BBB, Araip.K9XF4,
Araip.HA6TQ, Araip.0KX81, Araip.D6MMB, Araip.Q5VU7, Araip.UB685, Araip.X366D, Araip.48URM, Araip.UF8AG, Araip.0TI20, Araip.8S0SK, Araip.RQG96, Araip.97XAF, Araip.7IA4E, Araip.S9NB8, Araip.YUJ9A, Araip.FMM6X, Araip.CD626, Araip.MQI8S, Araip.4226S, Araip.67DP4, Araip.A28TV, Araip.JUX9V, Araip.6S389, Araip.V3YMP, Araip.9JY32,
Araip.I2GNL, Araip.E2XDB, Araip.6TB90, Araip.N9QES, Araip.7U990, Araip.6W03Z, Araip.GM86N, Araip.I1DFI, Araip.C7XEG, Araip.F9RU1, Araip.CDM9V, Araip.A502G, Araip.85GW5, Araip.T8GFR, Araip.9WQ54, Araip.X4AF7, Araip.97T3J, Araip.EK9Q1, Araip.252QI, Araip.R4IFK, Araip.GJD8K, Araip.L9GM7, Araip.N76GL, Araip.9AQ67, Araip.F4LE5,
Araip.FZ6IJ, Araip.W441F, Araip.FL5QA, Araip.VS9DN, Araip.A7BN4, Araip.W57YW, Araip.60W7X, Araip.FJ1PB, Araip.H6H82, Araip.ND4MM, Araip.2496B, Araip.ZX3RU, Araip.GNI9G, Araip.I5NUF, Araip.BPJ9Y, Araip.F5ZQ4, Araip.840I1, Araip.XRM4G, Araip.Q98Y2, Araip.0E7YN, Araip.K8H4V, Araip.BJD5M, Araip.N4L9W, Araip.A66TN, Araip.27EE4,
Araip.GIZ2X, Araip.WB8CS, Araip.6M70V, Araip.1MD46, Araip.ETX4A, Araip.E0XSD, Araip.45E81, Araip.QI32R, Araip.9B7I5, Araip.4NI21, Araip.6ZT9G, Araip.30701, Araip.43WXS, Araip.99DCU, Araip.R8E7I, Araip.3TF4X, Araip.ARE8G, Araip.TYP36, Araip.LTH59, Araip.H618Q, Araip.LZ928, Araip.QR8DQ, Araip.U016V, Araip.3UV4G, Araip.QP2XD,
Araip.TIZ0G, Araip.882H9, Araip.8XC5F, Araip.TD5YX, Araip.7J9JU, Araip.RC2Q8, Araip.HJG6X, Araip.LA2BG, Araip.TM3LP, Araip.AB8CC, Araip.F05V5, Araip.965E6, Araip.SQ3RJ, Araip.C44RC, Araip.90W62, Araip.37F7Z, Araip.3X1VK, Araip.H8Y97, Araip.81PGB, Araip.2X33S, Araip.RBM3P, Araip.ZN7TD, Araip.U6BEL, Araip.J93UG, Araip.2K3YY,
Araip.8VD59, Araip.N3S8A, Araip.YX0FE, Araip.FF6DE, Araip.IE1UZ, Araip.LX528, Araip.4W4P0, Araip.QE606, Araip.UQ6YY, Araip.LHK78, Araip.TC9TY, Araip.KN7RF, Araip.G0KQK, Araip.SJ1WA, Araip.EW7LA, Araip.L02B7, Araip.2C3I5, Araip.9I6MP, Araip.31LWQ, Araip.G4LIH, Araip.PR3QM, Araip.BW3PB, Araip.D4JH9, Araip.GJQ0K, Araip.L8AE0,
Araip.A7VDE, Araip.YCI5J, Araip.G8H3T, Araip.29731, Araip.WBA01, Araip.196MA, Araip.9N38Y, Araip.3MN07, Araip.CB1UF, Araip.U3EQS, Araip.371ZH, Araip.GUR5P, Araip.0BH7D, Araip.DF2V2, Araip.95YSF, Araip.P423S, Araip.U5XUF, Araip.Z18JU, Araip.W4RXR, Araip.KC6NA, Araip.WYU3G, Araip.3B8UB, Araip.WP1GX, Araip.15BVC, Araip.G4BMM,
Araip.KJV46, Araip.MAD23, Araip.6E67U, Araip.3CL97, Araip.ZWR83, Araip.21QV3, Araip.L7Y2B, Araip.828C3, Araip.EN88B, Araip.Z6TSS, Araip.XE9VH, Araip.YG3K5, Araip.R7ERT, Araip.AFF6E, Araip.843WC, Araip.7DL1X, Araip.FD6UL, Araip.XI9UR, Araip.EK7KI, Araip.X6HGP, Araip.5WL30, Araip.SN28B, Araip.JC7RA, Araip.82PF2, Araip.6X1MS,
Araip.7Z5GC, Araip.J8TID, Araip.5JB56, Araip.R7G82, Araip.30N9D, Araip.Q2MNW, Araip.Q2ABJ, Araip.Y0C4V, Araip.PS70U, Araip.42HSM, Araip.I5LSS, Araip.6Y1SP, Araip.5S29E, Araip.B6RJA, Araip.4ZH90, Araip.1IA8L, Araip.PZ9H4, Araip.ULJ7K, Araip.K4AYE, Araip.RG4Q1, Araip.TH7G0, Araip.BHZ61, Araip.29K1M, Araip.94P5E, Araip.R8IWQ,
Araip.PRJ1L, Araip.FTR9W, Araip.M4AD5, Araip.W0T1C, Araip.C7JYL, Araip.23M3Y, Araip.RE11A, Araip.3X09P, Araip.T9L48, Araip.T1T8F, Araip.3LR0U, Araip.YNQ3G, Araip.96DTC, Araip.F54I9, Araip.N1N85, Araip.M0N6V, Araip.P307S, Araip.H5056, Araip.RF6JU, Araip.D054C, Araip.AFK5P, Araip.N1ACS, Araip.N335X, Araip.JW9NE, Araip.T8CW4,
Araip.82WCU, Araip.6HA0I, Araip.I7QPS, Araip.5Z8W5, Araip.7JX0P, Araip.99AN8, Araip.PJR9Y, Araip.LD73U, Araip.H1YW5, Araip.WGQ93, Araip.6C9IT, Araip.S2H6G, Araip.X3N2R, Araip.C2LD1, Araip.QXZ7K, Araip.33LUJ, Araip.NWS2E, Araip.HXT1B, Araip.NI28Z, Araip.QZ1ET, Araip.Y1811, Araip.Z6494, Araip.0W16T, Araip.A9IDM, Araip.XZG0V,
Araip.P8QST, Araip.XHZ99, Araip.UB5JD, Araip.C9I3T, Araip.44KL8, Araip.GVH0P, Araip.7J18V, Araip.7JC4X, Araip.JC8ZI, Araip.EZA2N, Araip.FKF0I, Araip.EM5UC, Araip.PY0XX, Araip.CV75M, Araip.3N3JD, Araip.UC3Z2, Araip.108MH, Araip.IX44P, Araip.G3FGY, Araip.CW7EF, Araip.Z60CI, Araip.53IEU, Araip.PIP5Q, Araip.FW8KT, Araip.U22MD,
Araip.78KBA, Araip.SS6R3, Araip.NN3DJ, Araip.TG70L, Araip.Q3CU1, Araip.HCK5K, Araip.DCZ07, Araip.ZG4W1, Araip.IW9L2, Araip.37WLW, Araip.Y5IG4, Araip.W7PK1, Araip.IMD5Y, Araip.7T58U, Araip.XB7T8, Araip.ZDP8D, Araip.Q8K1J, Araip.7L108, Araip.GNF5N, Araip.II3JP, Araip.7SE58, Araip.WWE5Q, Araip.7T2ZY, Araip.WI17V, Araip.JPM6V,
Araip.LUT95, Araip.9F9R6, Araip.A1RD2, Araip.S2F61, Araip.4L2W6, Araip.JIL9K, Araip.VZC3M, Araip.7K04X, Araip.VAQ7X, Araip.C23MG, Araip.HM9I5, Araip.35TTL, Araip.3EM6P, Araip.87H0B, Araip.D16QR, Araip.TTH1U, Araip.K6F7G, Araip.62L3N, Araip.80INE, Araip.IN8ZX, Araip.XXR93, Araip.T42NE, Araip.23J5X, Araip.H8D7D, Araip.1897A,
Araip.2N7ZX, Araip.24NCM, Araip.P53QL, Araip.FF77E, Araip.D6I6N, Araip.W09XR, Araip.DRR81, Araip.Z1R94, Araip.22BNQ, Araip.R1RQ4, Araip.0A24V, Araip.KSK44, Araip.T5EWY, Araip.AM0J6, Araip.8Q1DE, Araip.I0JHC, Araip.6NE33, Araip.59S34, Araip.J9YK7, Araip.YL02L, Araip.GGC9J, Araip.Z9F92, Araip.FT1N4, Araip.TUD3K, Araip.HZ6DC,
Araip.51G3D, Araip.A1WC3, Araip.3N98A, Araip.1B1ZX, Araip.44R05, Araip.44YV3, Araip.RPL3I, Araip.J7ALH, Araip.IJL9S, Araip.4VQ8R, Araip.ZSB2V, Araip.A7M57, Araip.M6R3N, Araip.YA8KJ, Araip.8C5AK, Araip.VIR30, Araip.PBV3R, Araip.3KR5V, Araip.5ZR88, Araip.RKA1Y, Araip.3NB8L, Araip.I4RZ0, Araip.ZQ4EG, Araip.33SF4, Araip.2XD5X,
Araip.AG52C, Araip.K6Y07, Araip.0G2YJ, Araip.88TDI, Araip.P9GRX, Araip.Y9AN4, Araip.Y9AEW, Araip.22V3H, Araip.48VTI, Araip.ZBT61, Araip.49Q31, Araip.XVB45, Araip.VL0QT, Araip.HS7BI, Araip.K4K8V, Araip.T49YB, Araip.XA3FU, Araip.CJI78, Araip.J6AX1, Araip.0Q8IW, Araip.U6EQQ, Araip.IFZ9Y, Araip.U5J78, Araip.B2DS8, Araip.Q11N9,
Araip.8J2EG, Araip.WNH0X, Araip.0A0S5, Araip.7D071, Araip.64JV0, Araip.1Y4HM, Araip.E2F4W, Araip.H4EZ5, Araip.EBV68, Araip.A4NVM, Araip.G1GMX, Araip.H36I7, Araip.I4NKL, Araip.MP5EW, Araip.VAD3A, Araip.UC4CT, Araip.R178N, Araip.23EK7, Araip.C9TAU, Araip.SXR8P, Araip.1G1KY, Araip.5FL09, Araip.1UX13, Araip.L28UC, Araip.H52C0,
Araip.9152G, Araip.YJ2ZI, Araip.SFD3C, Araip.K4TAP, Araip.P0GNG, Araip.364H9, Araip.KG47K, Araip.M2GYW, Araip.8K50I, Araip.L79YK, Araip.8IT15, Araip.F5A77, Araip.DP8P7, Araip.EM19V, Araip.1J0Y8, Araip.I7WGG, Araip.D3GR1, Araip.JZV3C, Araip.6IE3Z, Araip.4G1M4, Araip.Z132L, Araip.EUB5W, Araip.UJ8LG, Araip.NH8J1, Araip.X0CYU,
Araip.93Z7C, Araip.UF354, Araip.7UG4D, Araip.28KH8, Araip.PKI4P, Araip.L76R8, Araip.YD1CM, Araip.GX2KE, Araip.X5TTH, Araip.BF9RD, Araip.Q2JPR, Araip.68YDH, Araip.B5XPZ, Araip.X883S, Araip.93FU0, Araip.SRG8N, Araip.RZJ5U, Araip.E0NCA, Araip.533AH, Araip.Y6P1X, Araip.PCM0H, Araip.XK17I, Araip.95C8Z, Araip.E6QJ8, Araip.JK8W3,
Araip.BB10H, Araip.Q1JY0, Araip.U4D8B, Araip.IQ4XK, Araip.Y03QP, Araip.FS7AP, Araip.T587R, Araip.EGW04, Araip.7X4MH, Araip.75R05, Araip.70JVC, Araip.V6H5L, Araip.QZ9C2, Araip.97UET, Araip.BF4QJ, Araip.AP8LU, Araip.FM8TA, Araip.9YT86, Araip.42U68, Araip.Q97Y0, Araip.1M3VN, Araip.4K9US, Araip.76MVR, Araip.BVW1D, Araip.B159M,
Araip.8U689, Araip.X7ERC, Araip.63YRC, Araip.MJJ8M, Araip.4PC2S, Araip.W1HEM, Araip.FD86Q, Araip.YZ7MJ, Araip.MY0HQ, Araip.B85JU, Araip.3VQ60, Araip.11QVR, Araip.73614, Araip.P87L9, Araip.P7XGH, Araip.N4R5C, Araip.LJY10, Araip.5C2GJ, Araip.216VR, Araip.FLW58, Araip.29BDM, Araip.456FU, Araip.9D0ML, Araip.ED9LT, Araip.MC00W,
Araip.MN7KE, Araip.KUG5H, Araip.PJJ4Q, Araip.FS8RX, Araip.R39EK, Araip.78G8P, Araip.FQ4RG, Araip.MR14S, Araip.A16W6, Araip.29WLV, Araip.KN5WP, Araip.0Z96J, Araip.R8M5X, Araip.3PF4T, Araip.QUP58, Araip.V5GDF, Araip.NH0MF, Araip.88QPZ, Araip.DG62V, Araip.W38WZ, Araip.36BHX, Araip.R6SRV, Araip.XVS2K, Araip.AR7FU, Araip.IQA14,
Araip.9ZI4V, Araip.PV5UY, Araip.88WMM, Araip.71W8G, Araip.1N93R, Araip.N240I, Araip.S7CAX, Araip.ZC61D, Araip.GI6GZ, Araip.B7WZZ, Araip.L6ZDS, Araip.AE0X8, Araip.Q42MW, Araip.XK59I, Araip.HIF1W, Araip.57YF4, Araip.X43U5, Araip.90Q37, Araip.JIB02, Araip.V1WXX, Araip.HEU5S, Araip.TV7P9, Araip.G88UP, Araip.I1E7Z, Araip.M3JCQ,
Araip.Z6E3V, Araip.WS5NM, Araip.B8IPF, Araip.C1VZN, Araip.2H071, Araip.3WB02, Araip.A2MRT, Araip.H13DK, Araip.6ZJ3N, Araip.BR458, Araip.0H351, Araip.ID4JA, Araip.ZD3PG, Araip.95TR1, Araip.HL73L, Araip.RWW1V, Araip.66C7B, Araip.CEE4L, Araip.36N6E, Araip.WR84Y, Araip.F1S86, Araip.W8S6H, Araip.J01VA, Araip.Z8JVD, Araip.PBB3F,
Araip.20KQW, Araip.5K37A, Araip.40JWQ, Araip.HY2YI, Araip.I7Z34, Araip.21FMI, Araip.R4838, Araip.VWW6N, Araip.SRC0D, Araip.Q4FLH, Araip.A4U29, Araip.34VJI, Araip.C1Y5Y, Araip.EXH9P, Araip.13JW6, Araip.D2YT9, Araip.RL9X4, Araip.I0MKD, Araip.BUP0G, Araip.NF91E, Araip.S0T1A, Araip.GA291, Araip.19YQ2, Araip.Q4HPA, Araip.SD4UW,
Araip.3JH87, Araip.U9Y4R, Araip.HX6LY, Araip.KK8YW, Araip.95H9I, Araip.Z68LQ, Araip.CU4A2, Araip.ZNB8V, Araip.KE2KQ, Araip.R948C, Araip.N5DPA, Araip.YNN0D, Araip.12RRM, Araip.ZB615, Araip.Q3PRP, Araip.CXG57, Araip.9SB9D, Araip.C2J94, Araip.7AV2D, Araip.UM1IP, Araip.G9XAZ, Araip.3V1RA, Araip.N3LVV, Araip.669KS, Araip.H4JHU,
Araip.EC6JX, Araip.EDF1T, Araip.8WM7T, Araip.E5HJE, Araip.5CF12, Araip.YEU7U, Araip.41SX1, Araip.5W5KV, Araip.N3BQC, Araip.BBZ8A, Araip.3P183, Araip.UGC3H, Araip.QU734, Araip.5V782, Araip.CU8YZ, Araip.XG2Y6, Araip.KCT42, Araip.UT1GL, Araip.ZX3CC, Araip.07AWV, Araip.VT2PQ, Araip.7L48H, Araip.75NY1, Araip.EIT18, Araip.HYU2Z,
Araip.0Q2AU, Araip.GS5D1, Araip.R61BH, Araip.ME3J2, Araip.46VB5, Araip.Y66U1, Araip.4KG33, Araip.V88IF, Araip.6D8Q6, Araip.556GV, Araip.LXK9L, Araip.JF1TN, Araip.307HK, Araip.Q0XQH, Araip.WRR5C, Araip.866IZ, Araip.C6ZL6, Araip.M3P4E, Araip.5804B, Araip.IXQ5W, Araip.80ISG, Araip.EG7LS, Araip.85DXU, Araip.P3YMZ, Araip.U0WXJ,
Araip.LGG7C, Araip.KRL84, Araip.Z5022, Araip.HS982, Araip.M0K3R, Araip.47D4Z, Araip.Y9DNT, Araip.99NZD, Araip.W8G5F, Araip.6PJ8B, Araip.W3EAY, Araip.WXB7T, Araip.N74EU, Araip.70CFV, Araip.E5CFM, Araip.IF9S9, Araip.2F9YY, Araip.7C73C, Araip.JY8IW, Araip.121AD, Araip.563L5, Araip.G2GWI, Araip.IWB42, Araip.0JA9V, Araip.UTP62,
Araip.LY8H2, Araip.36RIH, Araip.VP5ZE, Araip.MJR9D, Araip.SP0SM, Araip.0C187, Araip.H1F7B, Araip.8U690, Araip.FY8VC, Araip.N7IGZ, Araip.A9KWJ, Araip.Q0DNN, Araip.Q9TXG, Araip.M8P59, Araip.H4SLN, Araip.LUP74, Araip.7X36U, Araip.8YS8Y, Araip.F5HRN, Araip.2Q989, Araip.YQL6A, Araip.6M41J, Araip.VZW7E, Araip.P70G5, Araip.044E8,
Araip.G7JHT, Araip.RV6IE, Araip.06M22, Araip.BSP2U, Araip.P2XSS, Araip.1JA95, Araip.6N3M4, Araip.8X03Y, Araip.X4HGL, Araip.BS40A, Araip.NGQ0A, Araip.WBT3S, Araip.SI1ZK, Araip.V4FS2, Araip.A629F, Araip.6L0Z1, Araip.J4QYV, Araip.SX9F2, Araip.K611L, Araip.HW8E3, Araip.H1TBG, Araip.BJ5DA, Araip.D37IR, Araip.JN7ZH, Araip.YT3ZB,
Araip.UC484, Araip.54KHI, Araip.05CEN, Araip.SH80B, Araip.4A1AY, Araip.W7ZN3, Araip.7I07G, Araip.G4FYK, Araip.ZWX37, Araip.CYW8T, Araip.Y1P53, Araip.JM0LN, Araip.RE9N7, Araip.9K8IZ, Araip.Y6WEN, Araip.IPD6U, Araip.E0Q5W, Araip.XTB20, Araip.46XVA, Araip.6E94S, Araip.7RY60, Araip.66P00, Araip.VWZ2K, Araip.1AL1M, Araip.J1BEP,
Araip.MY1RF, Araip.S0W39, Araip.SM2W1, Araip.NRM5G, Araip.EV556, Araip.TF4MJ, Araip.Z81NQ, Araip.77U0S, Araip.JHL1F, Araip.C95X7, Araip.P7PCB, Araip.A2TNY, Araip.YT7PR, Araip.IW6NU, Araip.C5NK9, Araip.C841I, Araip.H6IA7, Araip.UW45Z, Araip.U8WPZ, Araip.YA74Z, Araip.UQ4SY, Araip.BC8ET, Araip.DJR7U, Araip.K4KFU, Araip.Y561F,
Araip.30GLH, Araip.64KG6, Araip.PK5R5, Araip.EEF42, Araip.VA7HF, Araip.739PK, Araip.I73VG, Araip.BX9LD, Araip.M95YN, Araip.NF0H7, Araip.UW1RQ, Araip.9S381, Araip.LNY0I, Araip.M1Y6V, Araip.KYS53, Araip.PX9LV, Araip.1DZ1Z, Araip.RGR92, Araip.F5TQH, Araip.KR4TE, Araip.TK42Q, Araip.C7I2V, Araip.963UT, Araip.TH4WF, Araip.X47DC,
Araip.KBR65, Araip.K1A48, Araip.5N24I, Araip.406J3, Araip.DWZ17, Araip.TH8PD, Araip.MKR00, Araip.64B7C, Araip.UV2PE, Araip.QS20R, Araip.NWV62, Araip.Q84YK, Araip.28IPI, Araip.U2GK9, Araip.4N83Y, Araip.LWG2P, Araip.NF8C1, Araip.9JM8H, Araip.LK5X5, Araip.J7WAX, Araip.M5NI0, Araip.SH072, Araip.DQ4L8, Araip.YXL2U, Araip.4786J,
Araip.D0HMJ, Araip.ZCS1I, Araip.S985N, Araip.UGY6I, Araip.K6WV8, Araip.H9Z2N, Araip.K74WI, Araip.II7P2, Araip.L6DBS, Araip.V82WB, Araip.504QE, Araip.6JD6V, Araip.AWH6P, Araip.DX9NS, Araip.TT0ZZ, Araip.B2XDX, Araip.T2BSJ, Araip.MI9XC, Araip.T7YD7, Araip.9U2VF, Araip.7P4U9, Araip.7C3J5, Araip.41RUB, Araip.0D4EB, Araip.82TP8,
Araip.Q0SP8, Araip.2Q0VR, Araip.DP3JP, Araip.B4VYR, Araip.Z9NWY, Araip.L23KJ, Araip.48KNK, Araip.M8Y4Z, Araip.Y9DP8, Araip.K6QDQ, Araip.V6ZHI, Araip.5MK79, Araip.0DY99, Araip.UD0YL, Araip.82MLJ, Araip.LEP4V, Araip.Z5PVT, Araip.RZ6EX, Araip.PW8UQ, Araip.US3ES, Araip.LP9L4, Araip.L9EA0, Araip.J82IL, Araip.YKW8W, Araip.8PQ18,
Araip.II18H, Araip.YQ21T, Araip.CT6FK, Araip.8VG3L, Araip.31VEI, Araip.D91QG, Araip.3DF0D, Araip.B5KKJ, Araip.R6I9S, Araip.Q9D6S, Araip.K3Z2X, Araip.Y0MZZ, Araip.GVH2B, Araip.B7PX8, Araip.BR3PE, Araip.TX24K, Araip.EX9I5, Araip.2SR14, Araip.966VL, Araip.U19EC, Araip.UEG37, Araip.E4L3Y, Araip.JK7I0, Araip.M42QY, Araip.L7T89,
Araip.GJZ58, Araip.V3KD6, Araip.4D681, Araip.UE4G0, Araip.ZBM8Y, Araip.5FY0D, Araip.Z31DG, Araip.J4GGV, Araip.WT5FY, Araip.F87BT, Araip.XP1CY, Araip.12I1X, Araip.TVQ3P, Araip.M8PCI, Araip.SG5JN, Araip.Q6GZP, Araip.MD5X3, Araip.TTR3L, Araip.3JG16, Araip.DVM5C, Araip.1G19U, Araip.04M1L, Araip.VEX1J, Araip.UD8YW, Araip.12LM0,
Araip.NNT6D, Araip.3R3Y2, Araip.L6IGS, Araip.2GD50, Araip.ZG05L, Araip.UP6YE, Araip.0L1K3, Araip.NY9HN, Araip.U9W9P, Araip.G7GBL, Araip.893WA, Araip.N8WMF, Araip.RNU2D, Araip.JT8A5, Araip.77F1L, Araip.U1S8Z, Araip.AIR0F, Araip.L37FR, Araip.W3V2X, Araip.83G0C, Araip.1489S, Araip.AE0WJ, Araip.L7V18, Araip.1JR2Q, Araip.J79NL,
Araip.S9K2V, Araip.L18IM, Araip.VHB3N, Araip.363DR, Araip.X26S8, Araip.LDV3C, Araip.N172F, Araip.I3DZV, Araip.S9L2E, Araip.7TJ7Y, Araip.84IEQ, Araip.SBV0J, Araip.R870C, Araip.QIX9L, Araip.H8VES, Araip.X85P0, Araip.1BN37, Araip.PMW19, Araip.7B4MK, Araip.K3CK6, Araip.PN7VH, Araip.R4J16, Araip.A4I7N, Araip.M1C18, Araip.QH648,
Araip.SB1DZ, Araip.DW0BF, Araip.12PBZ, Araip.ZKN5C, Araip.U364I, Araip.GSQ58, Araip.FZW6D, Araip.PTB9G, Araip.C8XN8, Araip.Y6M26, Araip.Q569Z, Araip.Y2JMT, Araip.Y8TVB, Araip.T34LE, Araip.J2WDJ, Araip.I6HFL, Araip.B8J3R, Araip.K0Q5S, Araip.18MYY, Araip.YW9ZR, Araip.161FR, Araip.C7UDS, Araip.CKT31, Araip.HGE67, Araip.NR4UL,
Araip.64J14, Araip.4Z7UA, Araip.2IN55, Araip.K8DQG, Araip.Q5F65, Araip.LTR7R, Araip.07C4G, Araip.7E7FA, Araip.20V0X, Araip.QZ033, Araip.RA7T5, Araip.UP1PF, Araip.H7STD, Araip.FB68F, Araip.Z8V0Q, Araip.KSH3B, Araip.BG5YS, Araip.SDR89, Araip.F6TG6, Araip.TNG4W, Araip.XM0UA, Araip.WUR16, Araip.BHS09, Araip.LPE2K, Araip.9TZ5R,
Araip.TGL12, Araip.JE2NP, Araip.3U4DB, Araip.LC867, Araip.C2GKH, Araip.LH8GG, Araip.4ER3Y, Araip.S5WT5, Araip.E9AXW, Araip.QQ6TU, Araip.4E2NG, Araip.GIN3T, Araip.H9VN9, Araip.R1CPL, Araip.AL7QR, Araip.YWJ8D, Araip.WS2K0, Araip.Y1ZA6, Araip.FRI7H, Araip.UR3AF, Araip.5583C, Araip.X70DW, Araip.GPG26, Araip.UR5EQ, Araip.BZ64T,
Araip.W6TLM, Araip.V68WP, Araip.2M20Z, Araip.M0JAE, Araip.ZXN9C, Araip.MM7JP, Araip.AA1CY, Araip.P61QJ, Araip.S9E3J, Araip.IP1JD, Araip.QK8JP, Araip.U8LYB, Araip.D59X4, Araip.AR1XP, Araip.B6BVQ, Araip.X8QU6, Araip.N7XJF, Araip.Z00HM, Araip.I06DN, Araip.NI6W7, Araip.Z6W5C, Araip.4J9YV, Araip.M3GGB, Araip.D9WG2, Araip.1H048,
Araip.NC359, Araip.N7P2X, Araip.77WC5, Araip.B0R7Q, Araip.0D3YW, Araip.97BVU, Araip.YGW6A, Araip.VZ5YU, Araip.4Y78T, Araip.BR84X, Araip.RD1QQ, Araip.JF41K, Araip.ALZ80, Araip.80S1L, Araip.333ER, Araip.XA90D, Araip.V5I4Z, Araip.B8IIA, Araip.2ES43, Araip.J7W3Z, Araip.67JA6, Araip.BYN0W, Araip.M87GM, Araip.3J0VQ, Araip.ZHX87,
Araip.PW6DF, Araip.AFI0R, Araip.7TC2M, Araip.VD7UF, Araip.P34Y4, Araip.HLU05, Araip.S3TK4, Araip.U1V6F, Araip.PF5AP, Araip.62AFJ, Araip.B8UR7, Araip.Y2X13, Araip.2YY4D, Araip.5L7YD, Araip.CK1WK, Araip.G87CM, Araip.ZR1EV, Araip.S7FXR, Araip.FPH7X, Araip.14FA4, Araip.SB984, Araip.FD9KS, Araip.FMG1M, Araip.P2A3Z, Araip.2I89L,
Araip.3B4QB, Araip.DCT9V, Araip.YIM92, Araip.BN9Y3, Araip.8G26U, Araip.N8SXZ, Araip.BI3R5, Araip.2CI6D, Araip.FP1DJ, Araip.6L19K, Araip.VZF8R, Araip.PK5ZU, Araip.R006S, Araip.Q99H0, Araip.J1CX1, Araip.YE8NX, Araip.5W8ET, Araip.RNV93, Araip.T3MTJ, Araip.B82I6, Araip.2NZ7S, Araip.S0E50, Araip.4Y51M, Araip.H2038, Araip.VRX0G,
Araip.XF60E, Araip.2LX3X, Araip.TWL6Y, Araip.FE3M6, Araip.L519U, Araip.R7MQK, Araip.ZJW3N, Araip.0B5Q5, Araip.ACR9K, Araip.EXM1L, Araip.PTT9P, Araip.C4BGM, Araip.W7PF8, Araip.ZA694, Araip.R6JUN, Araip.G7W3J, Araip.RJ1BI, Araip.YVU09, Araip.XWB1J, Araip.3815Q, Araip.BM9Y9, Araip.Q09TN, Araip.TM6YJ, Araip.WT6N0, Araip.UF5MJ,
Araip.Y3PFM, Araip.B7TTA, Araip.R9LGX, Araip.EHU5C, Araip.1D5HT, Araip.UCP4T, Araip.VX60S, Araip.U9P84, Araip.A75QC, Araip.6R0FW, Araip.J7I5Y, Araip.SKP9Y, Araip.KW598, Araip.BZW38, Araip.B6JKY, Araip.9A5TC, Araip.K8PJZ, Araip.UI2R0, Araip.X2SDZ, Araip.V8608, Araip.N1JNC, Araip.H2D7L, Araip.TEC0X, Araip.42LGY, Araip.9C7PK,
Araip.JQ1G2, Araip.W4GIV, Araip.UIV1A, Araip.92SFM, Araip.A6LR1, Araip.BZ6KT, Araip.V8ZXN, Araip.RRA6R, Araip.CZ33H, Araip.SJM4A, Araip.WB7IL, Araip.ZB391, Araip.JP75C, Araip.U46FT, Araip.M3DKN, Araip.9N024, Araip.V8L59, Araip.P9S8U, Araip.3P3GM, Araip.NE66Z, Araip.M4B3A, Araip.0F13G, Araip.TZM0X, Araip.C92HZ, Araip.8Z50S,
Araip.2FY3N, Araip.C5Z6Q, Araip.RX5S2, Araip.B8XPZ, Araip.LQ0XU, Araip.K58X9, Araip.880AZ, Araip.JP1UZ, Araip.TQ37A, Araip.34ZNV, Araip.FRL05, Araip.9N77E, Araip.NAY2X, Araip.EH6SV, Araip.2U1EA, Araip.TL0AY, Araip.FY3F7, Araip.YD443, Araip.VG0H6, Araip.RP1HV, Araip.L5R5Y, Araip.UFJ3Y, Araip.G1WPG, Araip.65ZUC, Araip.X7SUU,
Araip.0X7YZ, Araip.JQ4TL, Araip.IPX7T, Araip.QC4K0, Araip.01WPA, Araip.2MJ5K, Araip.BE9WU, Araip.JL8C7, Araip.KNC8H, Araip.4HW5P, Araip.T3R6N, Araip.7X4IG, Araip.KA127, Araip.04NU0, Araip.B3SIC, Araip.Z0JBJ, Araip.P79SS, Araip.VL1X7, Araip.E8195, Araip.TSK3A, Araip.ZRX6N, Araip.KB7JG, Araip.N681H, Araip.86XAN, Araip.6XB70,
Araip.8DT45, Araip.V4KYR, Araip.UCI1R, Araip.YF8PT, Araip.B5SV0, Araip.173SH, Araip.2X722, Araip.C56PS, Araip.HGI6C, Araip.0D0XR, Araip.VAN06, Araip.16IPC, Araip.BT12Y, Araip.QF5PU, Araip.WZP7E, Araip.634WB, Araip.2Y2JW, Araip.8R6NH, Araip.8Q3IH, Araip.S5WAI, Araip.J6PP8, Araip.Q9692, Araip.PU20G, Araip.88CK0, Araip.066L2,
Araip.B0NA7, Araip.1NP3M, Araip.8X60M, Araip.4S76P, Araip.A1LD0, Araip.K48V4, Araip.D4EPK, Araip.TGY5S, Araip.97MNU, Araip.SGQ01, Araip.054C3, Araip.QH6EA, Araip.09GEF, Araip.B24FS, Araip.NR5KZ, Araip.JM3RT, Araip.RV49X, Araip.N474N, Araip.JJ13W, Araip.XQM2B, Araip.JLI3V, Araip.1UL10, Araip.HX4H1, Araip.031VP, Araip.B2B7T,
Araip.ZW55J, Araip.47YQM, Araip.L2TZ2, Araip.69YPH, Araip.TQN5A, Araip.VY7QN, Araip.HG981, Araip.UKG53, Araip.E9KTC, Araip.YA5WE, Araip.WM59G, Araip.YTQ3Q, Araip.J2TZS, Araip.KNE80, Araip.2I17C, Araip.R2VR0, Araip.BG3FS, Araip.S6LD0, Araip.FE18M, Araip.ZA7GE, Araip.WV5H0, Araip.HA1UL, Araip.CS9FZ, Araip.WA0H8, Araip.CXB00,
Araip.JQ4T7, Araip.599VJ, Araip.XP5YM, Araip.I4K9J, Araip.KKB7D, Araip.KCY11, Araip.B9DG2, Araip.88K8I, Araip.XVA98, Araip.RD8ZG, Araip.9D5ER, Araip.3PY2Z, Araip.NG4UX, Araip.S31YT, Araip.FKG2G, Araip.7FS6W, Araip.ZD06Y, Araip.B19EY, Araip.GVH79, Araip.4P0DM, Araip.B1Q5C, Araip.1X0LL, Araip.MH15E, Araip.S4K9T, Araip.ZRP4N,
Araip.5C47R, Araip.CXF88, Araip.W1CYM, Araip.I44BB, Araip.X4UM7, Araip.B18UN, Araip.S11GW, Araip.7Q0G8, Araip.H5FJR, Araip.R88Z4, Araip.641U7, Araip.1L3HC, Araip.GF8PG, Araip.BXV13, Araip.9C3GM, Araip.NK2TV, Araip.9W5LE, Araip.HTR97, Araip.GN8RL, Araip.97C7E, Araip.V1ZDM, Araip.JFP77, Araip.FEJ29, Araip.J0VA9, Araip.YAQ7X,
Araip.VQ7IV, Araip.8G34G, Araip.QIS54, Araip.L3PRF, Araip.YX96Z, Araip.2M1DM, Araip.S5AXP, Araip.JHT8J, Araip.WS06W, Araip.65IF5, Araip.JE9JZ, Araip.FC51J, Araip.BBK8I, Araip.CNH5B, Araip.JAE3N, Araip.I2EXW, Araip.07856, Araip.51LK9, Araip.NBN2T, Araip.V5PXT, Araip.INF0Z, Araip.N8VES, Araip.Y8CU1, Araip.V22QS, Araip.H2G8A,
Araip.07Q39, Araip.C1GAZ, Araip.MAU9L, Araip.ARJ2W, Araip.JP9IG, Araip.8H1P2, Araip.ZF3TB, Araip.87HRF, Araip.C6UA0, Araip.HW0UX, Araip.77KY5, Araip.Z9BDH, Araip.V7PDT, Araip.4B1GU, Araip.TUB1K, Araip.33RQP, Araip.UEU20, Araip.7B4UV, Araip.V7S5F, Araip.C9RNZ, Araip.VXF5K, Araip.DE3ZB, Araip.L1TDI, Araip.0VZ6J, Araip.2HU43,
Araip.G76CQ, Araip.T4IG6, Araip.X1VFF, Araip.F47JU, Araip.16HPW, Araip.K09CT, Araip.8K2DG, Araip.8XC5K, Araip.2F9WA, Araip.R7UJS, Araip.GTR7Z, Araip.0BZ8N, Araip.FZA03, Araip.24N70, Araip.QD7IJ, Araip.UR4RW, Araip.EDA3Y, Araip.G085N, Araip.RU4HV, Araip.ALZ57, Araip.9B4G1, Araip.GW53W, Araip.45K6W, Araip.07NCG, Araip.FRW69,
Araip.9E9BV, Araip.Y3E93, Araip.7ZE11, Araip.V3W18, Araip.4K306, Araip.BL85Q, Araip.UCQ8I, Araip.83XH1, Araip.NM140, Araip.Z5G59, Araip.D1KMK, Araip.1ZW45, Araip.L73J1, Araip.NCA4A, Araip.TDH2D, Araip.VQR5Z, Araip.G2WXB, Araip.Q0IG2, Araip.S01PS, Araip.Q45TT, Araip.P3DTL, Araip.RYZ75, Araip.PU2CP, Araip.37Z3P
